L-tryptophan biosynthesis in Actinokineospora auranticolor

Class: Amino-acid biosynthesis. Proteins placed by automatic annotation (unreviewed entries).

Sub-pathway: L-tryptophan from chorismate
Step 1 of 5: anthranilate synthase (EC 4.1.3.27). Genes: trpE (CLV40_107287, A0A2S6GR74)
  chorismate + L-glutamine = anthranilate + pyruvate + L-glutamate + H(+) [RHEA:21732]
Step 2 of 5: anthranilate phosphoribosyltransferase (EC 2.4.2.18). Genes: trpD (CLV40_12176, A0A2S6GG79)
  N-(5-phospho-beta-D-ribosyl)anthranilate + diphosphate = 5-phospho-alpha-D-ribose 1-diphosphate + anthranilate [RHEA:11768]
Step 3 of 5: phosphoribosylanthranilate isomerase (EC 5.3.1.24). Genes: trpF (CLV40_13523, A0A2S6GCQ8), trpF (CLV40_105134, A0A2S6GTG0)
  N-(5-phospho-beta-D-ribosyl)anthranilate = 1-(2-carboxyphenylamino)-1-deoxy-D-ribulose 5-phosphate [RHEA:21540]
Step 4 of 5: indole-3-glycerol-phosphate synthase (EC 4.1.1.48). Genes: trpC (CLV40_107289, A0A2S6GR24), CLV40_105133 (A0A2S6GT71)
  1-(2-carboxyphenylamino)-1-deoxy-D-ribulose 5-phosphate + H(+) = (1S,2R)-1-C-(indol-3-yl)glycerol 3-phosphate + CO2 + H2O [RHEA:23476]
Step 5 of 5: tryptophan synthase (EC 4.2.1.20). Genes: trpA (CLV40_107291, A0A2S6GQU4), trpA (CLV40_107246, A0A2S6GQV4), trpB (CLV40_107245, A0A2S6GQV6), trpB (CLV40_107290, A0A2S6GQW7), trpA (CLV40_105138, A0A2S6GT35), trpB (CLV40_105135, A0A2S6GT40)
  (1S,2R)-1-C-(indol-3-yl)glycerol 3-phosphate + L-serine = D-glyceraldehyde 3-phosphate + L-tryptophan + H2O [RHEA:10532]
